Organism: Alkalilimnicola ehrlichii. Proteins placed by automatic annotation (unreviewed entries).

Member: D-glycero-beta-D-manno-heptose-7-phosphate kinase (EC 2.7.1.167); D-glycero-beta-D-manno-heptose 1-phosphate adenylyltransferase (EC 2.7.7.70). Genes: hldE (CAL65_09060, A0A3E0WZV3)
  D-glycero-beta-D-manno-heptose 7-phosphate + ATP = D-glycero-beta-D-manno-heptose 1,7-bisphosphate + ADP + H(+) [RHEA:27473]
  D-glycero-beta-D-manno-heptose 1-phosphate + ATP + H(+) = ADP-D-glycero-beta-D-manno-heptose + diphosphate [RHEA:27465]
Member: lipid IVA 3-deoxy-D-manno-octulosonic acid transferase (EC 2.4.99.12). Genes: CAL65_09240 (A0A3E0WWS8), CAL65_09235 (A0A3E0WYJ4)
  lipid IVA (E. coli) + CMP-3-deoxy-beta-D-manno-octulosonate = alpha-Kdo-(2->6)-lipid IVA (E. coli) + CMP + H(+) [RHEA:28066]

Pathway: LPS core biosynthesis (bacterial outer membrane biogenesis) in Alkalilimnicola ehrlichii.
